Siroheme biosynthesis in Rheinheimera riviphila

Class: Porphyrin-containing compound metabolism. Proteins placed by automatic annotation (unreviewed entries).

Sub-pathway: precorrin-2 from uroporphyrinogen III
Step 1 of 1: uroporphyrinogen-III C-methyltransferase (EC 2.1.1.107); sirohydrochlorin ferrochelatase (EC 4.99.1.4); precorrin-2 dehydrogenase (EC 1.3.1.76). Genes: cobA (EOE67_15485, A0A437QIU0)
  uroporphyrinogen III + 2 S-adenosyl-L-methionine = precorrin-2 + 2 S-adenosyl-L-homocysteine + H(+) [RHEA:32459]
  siroheme + 2 H(+) = sirohydrochlorin + Fe(2+) [RHEA:24360]
  precorrin-2 + NAD(+) = sirohydrochlorin + NADH + 2 H(+) [RHEA:15613]

Not placed at a step:
Other members. Genes: cobA (EOE67_09545, A0A437QT92)
